One subsystem of 1307443.5 (emmamglass/Bacterial_Pathogens_GENRE_Database), a genome-scale metabolic model of Fusobacterium hwasookii ChDC F206: 4 reactions and 4 genes.
The model file names no subsystems; reactions are grouped by the subsystem or pathway that their identifiers have in BiGG, VMH, KEGG or MetaCyc, so a group may be only a fragment of its pathway.
The model names genes by KEGG entries, such as psl:Psta_4204. These are probably homologs, not this organism's own genes.

- L-Gulonolactone + H2O ⇌ Gulonate + H+ in the cytosol. L-Gulono-1,4-lactone lactonohydrolase (EC 3.1.1.17, 3.1.1.25), encoded by psl:Psta_4204.
- L-Ascorbate + Protein N-pros-phosphohistidine ⇌ L-Ascorbate 6-phosphate + Protein histidine in the cytosol. rxn07486 (EC 2.7.1.69), encoded by eav:EH197_03245.
- H2O + L-Ascorbate 6-phosphate ⇌ 3-keto-L-gulonate-6-phosphate in the cytosol. L-ascorbate 6-phosphate lactonase (EC 3.1.1.-), encoded by dzc:W909_18380.
- Glucurone + 2 H2O + NAD ⇌ D-Glucarate + NADH + 3 H+ in the cytosol. D-Glucuronolactone:NAD+ oxidoreductase (EC 1.2.1.3), encoded by fhw:RN87_05310.

Genes: psl:Psta_4204, eav:EH197_03245, fhw:RN87_05310, dzc:W909_18380

Subsystem: Ascorbate and aldarate metabolism